Lipoprotein biosynthesis (diacylglyceryl transfer) in endosymbiont of Escarpia spicata

Class: Protein modification. Proteins placed by automatic annotation (unreviewed entries).

Member: phosphatidylglycerol--prolipoprotein diacylglyceryl transferase (EC 2.5.1.145). Genes: lgt (DIZ78_07645, A0A370DPH2)
  L-cysteinyl-[prolipoprotein] + a 1,2-diacyl-sn-glycero-3-phospho-(1'-sn-glycerol) = an S-1,2-diacyl-sn-glyceryl-L-cysteinyl-[prolipoprotein] + sn-glycerol 1-phosphate + H(+) [RHEA:56712]
